Translation factors in Iamia majanohamensis DSM 19957

Genome GCF_028532485.1 (Actinomycetota); 11 of 21 orthologous groups present.

- TufA, Translation elongation factor EF-Tu, a GTPase (COG0050): PO878_RS19475 (WP_272736202.1, 395 aa)
- Pth, Peptidyl-tRNA hydrolase (COG0193; EC 3.1.1.29): PO878_RS06720 (WP_272737936.1, 197 aa)
- PrfA, Protein chain release factor RF1 (COG0216): PO878_RS18270 (WP_272735970.1, 353 aa)
- Efp, Translation elongation factor P (EF-P)/translation initiation factor 5A (eIF-5A) (COG0231): PO878_RS11725 (WP_272734692.1, 186 aa)
- Tsf, Translation elongation factor EF-Ts (COG0264): PO878_RS13065 (WP_272734951.1, 264 aa)
- InfA, Translation initiation factor IF-1 (COG0361): PO878_RS19320 (WP_272738770.1, 74 aa)
- FusA, Translation elongation factor EF-G, a GTPase (COG0480): PO878_RS09500 (WP_272738472.1, 689 aa), PO878_RS19480 (WP_272736203.1, 693 aa)
- InfB, Translation initiation factor IF-2, a GTPase (COG0532): PO878_RS12970 (WP_272734934.1, 610 aa)
- PrfB, Protein chain release factor PrfB (COG1186): PO878_RS13780 (WP_272735096.1, 368 aa), PO878_RS18520 (WP_272736018.1, 138 aa)
- eRF1, Peptide chain release factor 1 (eRF1) (COG1503): PO878_RS12230 (WP_272734792.1, 370 aa)
- PrfC, Peptide chain release factor RF-3 (COG4108): PO878_RS00090 (WP_272736645.1, 533 aa)
Not found in this genome: SUI1 (COG0023), InfC (COG0290), SUI2 (COG1093), GCD2 (COG1184), GCD7 (COG1601), TIF6 (COG1976), EFB1 (COG2092), SelB (COG3276), TEF1 (COG5256), GCD11 (COG5257)
